Pyruvate metabolism in unclassified RF39 Mollicutes (metagenomic species pangenome msp_1252)
Subsystem of Gut microbiome atlas model msp_1252, a genome-scale metabolic model of unclassified RF39 Mollicutes (metagenomic species pangenome msp_1252). It holds 4 reactions.
The model file names no subsystems; reactions are grouped by the subsystem or pathway that their identifiers have in BiGG, VMH, KEGG or MetaCyc, so a group may be only a fragment of its pathway.

1. ATP:pyruvate,orthophosphate phosphotransferase, EC 2.7.9.1
   PPi + AMP + Phosphoenolpyruvate -> ATP + Phosphate + Pyruvate + H+  (cytosol)

2. Acetyl-CoA:formate C-acetyltransferase, EC 2.3.1.54
   CoA + Pyruvate -> Acetyl-CoA + Formate  (cytosol)

3. S-(2-Hydroxyacyl)glutathione hydrolase, EC 3.1.2.6
   H2O + (R)-S-Lactoylglutathione -> GSH + H+ + D-Lactate  (cytosol)

4. NTP:pyruvate O2-phosphotransferase, EC 2.7.1.40
   Phosphoenolpyruvate + NDP -> Pyruvate + NTP  (cytosol)